Ubiquinone biosynthesis in Cephalotus follicularis

Class: Cofactor biosynthesis. Proteins placed by automatic annotation (unreviewed entries).

Member: 2-methoxy-6-polyprenyl-1,4-benzoquinol methylase (EC 2.1.1.201). Genes: COQ5 (CFOL_v3_19485, A0A1Q3C715)
  a 2-methoxy-6-(all-trans-polyprenyl)benzene-1,4-diol + S-adenosyl-L-methionine = a 5-methoxy-2-methyl-3-(all-trans-polyprenyl)benzene-1,4-diol + S-adenosyl-L-homocysteine + H(+) [RHEA:28286]
Member: 3-demethylubiquinol 3-O-methyltransferase (EC 2.1.1.64); polyprenyldihydroxybenzoate methyltransferase (EC 2.1.1.114). Genes: COQ3 (CFOL_v3_19037, A0A1Q3C644)
  a 3-demethylubiquinol + S-adenosyl-L-methionine = a ubiquinol + S-adenosyl-L-homocysteine + H(+) [RHEA:44380]
  a 3-demethylubiquinone + S-adenosyl-L-methionine = a ubiquinone + S-adenosyl-L-homocysteine [RHEA:81215]
  a 3,4-dihydroxy-5-(all-trans-polyprenyl)benzoate + S-adenosyl-L-methionine = a 4-hydroxy-3-methoxy-5-(all-trans-polyprenyl)benzoate + S-adenosyl-L-homocysteine + H(+) [RHEA:44452]
Member: 4-hydroxybenzoate polyprenyltransferase (EC 2.5.1.39). Genes: CFOL_v3_00973 (A0A1Q3ANU7)
  an all-trans-polyprenyl diphosphate + 4-hydroxybenzoate = a 4-hydroxy-3-(all-trans-polyprenyl)benzoate + diphosphate [RHEA:44504]
Member: 4-hydroxy-3-methoxy-5-polyprenylbenzoate decarboxylase (EC 4.1.1.130). Genes: CFOL_v3_01019 (A0A1Q3APJ5), CFOL_v3_11897 (A0A1Q3BKK4)
  a 4-hydroxy-3-methoxy-5-(all-trans-polyprenyl)benzoate + H(+) = a 2-methoxy-6-(all-trans-polyprenyl)phenol + CO2 [RHEA:81179]
Member: 2-methoxy-6-polyprenylphenol 4-hydroxylase (EC 1.14.15.46); 4-hydroxy-3-polyprenylbenzoate 5-hydroxylase (EC 1.14.15.45). Genes: COQ6 (CFOL_v3_11063, A0A1Q3BI09)
  a 2-methoxy-6-(all-trans-polyprenyl)phenol + 2 reduced [2Fe-2S]-[ferredoxin] + O2 + 2 H(+) = a 2-methoxy-6-(all-trans-polyprenyl)benzene-1,4-diol + 2 oxidized [2Fe-2S]-[ferredoxin] + H2O [RHEA:81183]
  a 4-hydroxy-3-(all-trans-polyprenyl)benzoate + 2 reduced [2Fe-2S]-[ferredoxin] + O2 + 2 H(+) = a 3,4-dihydroxy-5-(all-trans-polyprenyl)benzoate + 2 oxidized [2Fe-2S]-[ferredoxin] + H2O [RHEA:81195]
Other members. Genes: CFOL_v3_08279 (A0A1Q3BAA1)
